Organism: Roseospira goensis. Proteins placed by automatic annotation (unreviewed entries).

Member: thymidylate synthase (FAD) (EC 2.1.1.148). Genes: thyX (GGD88_002293, A0A7W6WL86)
  dUMP + (6R)-5,10-methylene-5,6,7,8-tetrahydrofolate + NADPH + H(+) = dTMP + (6S)-5,6,7,8-tetrahydrofolate + NADP(+) [RHEA:29043]

Pathway: dTTP biosynthesis (pyrimidine metabolism) in Roseospira goensis.
